Protein translocation > endoplasmic reticulum > GET post-translational insertion system
Carica papaya, MapMan bin assignment (PLAZA 5.0)

Identifier: 23.3.2
Parent bin: Protein translocation > endoplasmic reticulum
Child terms with annotated genes: Protein translocation > endoplasmic reticulum > GET post-translational insertion system > component GET3 (1); Protein translocation > endoplasmic reticulum > GET post-translational insertion system > component GET1 (1); Protein translocation > endoplasmic reticulum > GET post-translational insertion system > GET4-GET5 scaffold subcomplex (2)

Protein translocation > endoplasmic reticulum > GET post-translational insertion system > component GET3 (1):
Cpa.g.sc18.179

Protein translocation > endoplasmic reticulum > GET post-translational insertion system > component GET1 (1):
- Cpa.g.c27001.3

Protein translocation > endoplasmic reticulum > GET post-translational insertion system > GET4-GET5 scaffold subcomplex (2):
Cpa.g.sc53.21, Cpa.g.sc64.83
